Purine and Pyrimidine Biosynthesis in Methyloceanibacter superfactus R 67175
Subsystem of EMBL GEMs Methyloceanibacter superfactus R 67175, a genome-scale metabolic model of Methyloceanibacter superfactus R 67175. It holds 20 reactions and 18 genes.
The model file names no subsystems; reactions are grouped by the subsystem or pathway that their identifiers have in BiGG, VMH, KEGG or MetaCyc, so a group may be only a fragment of its pathway.

1. Adenylosuccinate synthase, EC 6.3.4.4
   L-Aspartate + GTP + IMP => N6-(1,2-Dicarboxyethyl)-AMP + GDP + 2 H+ + Phosphate  (cytosol)
   Genes: WP_069442254.1

2. Adenylsuccinate lyase, EC 4.3.2.2
   N6-(1,2-Dicarboxyethyl)-AMP <=> AMP + Fumarate  (cytosol)
   Genes: WP_069442121.1

3. Adenylosuccinate lyase, EC 4.3.2.2
   (S)-2-[5-Amino-1-(5-phospho-D-ribosyl)imidazole-4-carboxamido]succinate <=> 5-Amino-1-(5-Phospho-D-ribosyl)imidazole-4-carboxamide + Fumarate  (cytosol)
   Genes: WP_069442121.1

4. Phosphoribosylaminoimidazole carboxylase (mutase rxn), EC 5.4.99.18
   5-amino-1-(5-phospho-D-ribosyl)imidazole-4-carboxylate <=> 5-phosphoribosyl-5-carboxyaminoimidazole  (cytosol)
   Genes: WP_083239375.1

5. Aspartate carbamoyltransferase, EC 2.1.3.2
   L-Aspartate + Carbamoyl phosphate => N-Carbamoyl-L-aspartate + H+ + Phosphate  (cytosol)
   Genes: WP_069442357.1

6. Dihydroorotase, EC 3.5.2.3
   (S)-Dihydroorotate + H2O <=> N-Carbamoyl-L-aspartate + H+  (cytosol)
   Genes: WP_069442940.1 or WP_083239056.1

7. CTP synthase (glutamine), EC 6.3.4.2
   ATP + L-Glutamine + H2O + UTP => ADP + CTP + L-Glutamate + 2 H+ + Phosphate  (cytosol)
   Genes: WP_069442634.1

8. Dihydoorotic acid dehydrogenase (quinone8)
   (S)-Dihydroorotate + Ubiquinone-8 => Orotate + Ubiquinol-8  (cytosol)

9. Orotate phosphoribosyltransferase, EC 2.4.2.10
   Orotidine 5'-phosphate + Diphosphate <=> Orotate + 5-Phospho-alpha-D-ribose 1-diphosphate  (cytosol)
   Genes: WP_069441869.1

10. Glutamine phosphoribosyldiphosphate amidotransferase, EC 2.4.2.14
   L-Glutamine + H2O + 5-Phospho-alpha-D-ribose 1-diphosphate => L-Glutamate + Diphosphate + 5-Phospho-beta-D-ribosylamine  (cytosol)
   Genes: WP_069442323.1

11. Phosphoribosylglycinamide synthase, EC 6.3.4.13
   ATP + Glycine + 5-Phospho-beta-D-ribosylamine <=> ADP + N1-(5-Phospho-D-ribosyl)glycinamide + H+ + Phosphate  (cytosol)
   Genes: WP_069441628.1

12. Phosphoribosylglycinamide formyltransferase, EC 2.1.2.2
   10-Formyltetrahydrofolate + N1-(5-Phospho-D-ribosyl)glycinamide <=> N2-Formyl-N1-(5-phospho-D-ribosyl)glycinamide + H+ + 5,6,7,8-Tetrahydrofolate  (cytosol)
   Genes: WP_069442722.1

13. Phosphoribosylformylglycinamidine synthase, EC 6.3.5.3
   ATP + N2-Formyl-N1-(5-phospho-D-ribosyl)glycinamide + L-Glutamine + H2O => ADP + 2-(Formamido)-N1-(5-phospho-D-ribosyl)acetamidine + L-Glutamate + H+ + Phosphate  (cytosol)
   Genes: WP_069442126.1 or WP_069442127.1

14. Phosphoribosylaminoimidazole synthase, EC 6.3.3.1
   ATP + 2-(Formamido)-N1-(5-phospho-D-ribosyl)acetamidine => ADP + 5-amino-1-(5-phospho-D-ribosyl)imidazole + 2 H+ + Phosphate  (cytosol)

15. Phosphoribosylaminoimidazole carboxylase, EC 6.3.4.18
   5-amino-1-(5-phospho-D-ribosyl)imidazole + ATP + Bicarbonate => 5-phosphoribosyl-5-carboxyaminoimidazole + ADP + H+ + Phosphate  (cytosol)

16. IMP dehydrogenase, EC 1.1.1.205
   H2O + IMP + NAD+ => H+ + NADH + Xanthosine 5'-phosphate  (cytosol)
   Genes: WP_069441572.1 or WP_069442070.1

17. GMP synthase, EC 6.3.5.2
   ATP + Ammonium + Xanthosine 5'-phosphate => AMP + GMP + 2 H+ + Diphosphate  (cytosol)
   Genes: WP_069440707.1 or WP_069441317.1

18. GMP synthase, EC 6.3.5.2
   ATP + L-Glutamine + H2O + Xanthosine 5'-phosphate => AMP + L-Glutamate + GMP + 2 H+ + Diphosphate  (cytosol)
   Genes: WP_069440707.1 or WP_069441317.1

19. Orotidine-5'-phosphate decarboxylase, EC 4.1.1.23
   H+ + Orotidine 5'-phosphate => CO2 + UMP  (cytosol)

20. Phosphoribosylaminoimidazolesuccinocarboxamide synthase, EC 6.3.2.6
   5-amino-1-(5-phospho-D-ribosyl)imidazole-4-carboxylate + L-Aspartate + ATP => (S)-2-[5-Amino-1-(5-phospho-D-ribosyl)imidazole-4-carboxamido]succinate + ADP + H+ + Phosphate  (cytosol)
   Genes: WP_069442125.1